# Protein modification > phosphorylation > STE protein kinase superfamily > protein kinase (MAPKK)

Organism: Zea mays
Source: MapMan bin assignment (MapMan store resource 537)

Genes assigned to this bin (17):
LOC100194322 LOC100194228 Zm00001d044438 LOC103625942 LOC103628000 LOC103645573 LOC103643903 LOC100383746 LOC100281486 LOC100272290 Zm00001d044439 LOC109946070 LOC542356 Zm00001d044440 LOC103627582 Zm00001d043672 LOC107326007

Identifier: 18.4.2.1
Parent bin: Protein modification > phosphorylation > STE protein kinase superfamily
